One subsystem of AGORA2 Neobacillus jeddahensis DSM 28281, a genome-scale metabolic model of Neobacillus jeddahensis DSM 28281, version 2.01: 18 reactions and 11 genes.
Reactions are grouped by the subsystem they have in other AGORA2 strains.

1. ATP:2-deoxy-5-hydroxymethylcytidine-5-diphosphate phosphotransferase
   2-Deoxy-5-hydroxymethylcytidine-5-diphosphate + ATP <-> 2-Deoxy-5-hydroxymethylcytidine-5-triphosphate + ADP  (cytoplasm)
   Genes: FY468_RS00935

2. dCMP deaminase irreversible
   dCMP + Water + proton -> dUMP + Ammonium  (cytoplasm)
   Genes: FY468_RS03640

3. 5-Nucleotidase (dUMP), EC 3.1.3.5, 3.1.3.89
   dUMP + Water -> Deoxyuridine + hydrogenphosphate  (cytoplasm)
   Genes: FY468_RS23460

4. Dihydropyrimidinase (5, 6-Dihydrouracil), EC 3.5.2.2
   5,6-dihydrouracil + Water -> N-carbamoyl-beta-alaninate + proton  (cytoplasm)
   Genes: FY468_RS05230

5. B-Ureidopropionase, EC 3.5.1.6
   N-carbamoyl-beta-alaninate + Water + 2 proton -> beta-alanine + Carbon dioxide + Ammonium  (cytoplasm)
   Genes: FY468_RS14415

6. Dihydropyrimidinase (Dihydrothymine), EC 3.5.2.2
   5,6-dihydrothymine + Water -> 3-Ureidoisobutyrate + proton  (cytoplasm)
   Genes: FY468_RS05230

7. Beta-Ureidopropionase (D-3-Amino-Isobutanoate Forming)
   3-Ureidoisobutyrate + Water + 2 proton -> D-3-Amino-isobutanoate + Carbon dioxide + Ammonium  (cytoplasm)
   Genes: FY468_RS14415

8. 5-Nucleotidase (dCMP), EC 3.1.3.5, 3.1.3.89
   dCMP + Water -> Deoxycytidine + hydrogenphosphate  (cytoplasm)
   Genes: FY468_RS23460

9. Deoxycytidine Deaminase, EC 3.5.4.5
   Deoxycytidine + Water + proton -> Deoxyuridine + Ammonium  (cytoplasm)
   Genes: FY468_RS09380 or FY468_RS03785

10. 5-Nucleotidase (CMP), EC 3.1.3.5, 3.1.3.91
   CMP + Water -> Cytidine + hydrogenphosphate  (cytoplasm)
   Genes: FY468_RS23460

11. Cytidine Deaminase, EC 3.5.4.5
   Cytidine + Water + proton -> Ammonium + Uridine  (cytoplasm)
   Genes: FY468_RS03785 or FY468_RS09380

12. Pyrimidine-Nucleoside Phosphorylase (Uracil), EC 2.4.2.2, 2.4.2.3
   hydrogenphosphate + Uridine <-> alpha-D-Ribose 1-phosphate + uracil  (cytoplasm)
   Genes: FY468_RS01275

13. pyrimidine nucleoside phosphorylase cytosine, EC 2.4.2.2
   cytosine + alpha-D-Ribose 1-phosphate <-> Cytidine + hydrogenphosphate  (cytoplasm)
   Genes: FY468_RS01275

14. 5-Nucleotidase (dTMP), EC 3.1.3.35, 3.1.3.5, 3.1.3.89
   dTMP + Water -> hydrogenphosphate + Thymidine  (cytoplasm)
   Genes: FY468_RS23460

15. Thymidine Phosphorylase, EC 2.4.2.2, 2.4.2.4
   hydrogenphosphate + Thymidine <-> 2-Deoxy-D-ribose 1-phosphate + Thymine  (cytoplasm)
   Genes: FY468_RS01275

16. P1,P4-Bis(5-nucleosyl)-tetraphosphate nucleotidohydrolase, EC 3.6.1.17
   Water + P1,P4-Bis(5-uridyl) tetraphosphate; UppppU <-> 2 proton + UMP + UTP  (cytoplasm)
   Genes: FY468_RS12130

17. 5-Nucleotidase (UMP), EC 3.1.3.5
   Water + UMP -> hydrogenphosphate + Uridine  (cytoplasm)
   Genes: FY468_RS23460

18. 5, 6-Dihydrouracil:NAD+ Oxidoreductase, EC 1.3.1.1
   5,6-dihydrouracil + Nicotinamide adenine dinucleotide -> proton + Nicotinamide adenine dinucleotide - reduced + uracil  (cytoplasm)
   Genes: FY468_RS05220 or FY468_RS05225

Subsystem: Pyrimidine catabolism